One subsystem of EMBL GEMs Roseomonas stagni DSM 19981, a genome-scale metabolic model of Roseomonas stagni DSM 19981: 77 reactions and 68 genes.
The model file names no subsystems; reactions are grouped by the subsystem or pathway that their identifiers have in BiGG, VMH, KEGG or MetaCyc, so a group may be only a fragment of its pathway.

reaction | equation | compartment | EC | gene rule | PMID
Adenosine deaminase | Adenosine + H+ + H2O -> Inosine + Ammonium | cytosol | 3.5.4.4 | WP_092962909.1 | -
Inosine hydrolase | H2O + Inosine -> Hypoxanthine + D-Ribose | cytosol | 3.2.2.8 | WP_092962801.1 | -
Hypoxanthine dehydrogenase | H2O + Hypoxanthine + NAD+ -> H+ + NADH + Xanthine | cytosol | 1.17.1.4 | WP_092955272.1 or WP_092960528.1 or WP_092963007.1 or (WP_092960957.1 and WP_092961185.1) or (WP_092955330.1 and WP_092956135.1 and WP_092960564.1) | -
Xanthine dehydrogenase | H2O + NAD+ + Xanthine -> H+ + NADH + Urate | cytosol | 1.17.1.4 | WP_092955272.1 or WP_092960528.1 or WP_092963007.1 or WP_092963617.1 or (WP_092960957.1 and WP_092961185.1) or (WP_092955330.1 and WP_092956135.1 and WP_092960564.1) | -
Xanthine phosphoribosyltransferase | 5-Phospho-alpha-D-ribose 1-diphosphate + Xanthine -> Diphosphate + Xanthosine 5'-phosphate | cytosol | 2.4.2.8 | WP_092959920.1 | -
Hypoxanthine phosphoribosyltransferase (Hypoxanthine) | Hypoxanthine + 5-Phospho-alpha-D-ribose 1-diphosphate -> IMP + Diphosphate | cytosol | 2.4.2.8 | WP_092959920.1 | -
Adenine deaminase | Adenine + H+ + H2O -> Hypoxanthine + Ammonium | cytosol | 3.5.4.2 | WP_092958057.1 or WP_092962799.1 | -
Adenylate kinase | AMP + ATP <-> 2 ADP | cytosol | 2.7.4.3 | WP_092961061.1 | -
Adentylate kinase (GTP) | AMP + GTP <-> ADP + GDP | cytosol | 2.7.4.4 | WP_092961061.1 | -
Adenylate cyclase | ATP -> CAMP + Diphosphate | cytosol | 4.6.1.1 | WP_092957777.1 or WP_092961099.1 | -
3',5'-cyclic-nucleotide phosphodiesterase | CAMP + H2O -> AMP + H+ | cytosol | 3.1.4.53 | WP_092954117.1 or WP_092960596.1 | -
Adenosine kinase | Adenosine + ATP -> ADP + AMP + H+ | cytosol | 2.7.1.74 | WP_092959138.1 or WP_092961061.1 | -
Adenine phosphoribosyltransferase | Adenine + 5-Phospho-alpha-D-ribose 1-diphosphate -> AMP + Diphosphate | cytosol | 2.4.2.8 | WP_092962578.1 | -
Ap4A synthetase | 2 ATP + H+ -> P1,P4-Bis(5'-adenosyl) tetraphosphate + Diphosphate | cytosol | 2.7.7 | WP_092958141.1 | -
Ap4A hydrolase | P1,P4-Bis(5'-adenosyl) tetraphosphate + H2O -> 2 ADP + 2 H+ | cytosol | 3.6.1.41 | WP_092956747.1 | -
ATP amine hydrolysis (spontaneous) | ATP + H+ + H2O -> ITP + Ammonium | cytosol | 3.5.4.18 | none (spontaneous) | -
Adentylate kinase (ITP) | AMP + ITP <-> ADP + IDP | cytosol | - | WP_092961061.1 | -
Nucleoside-triphosphatase (ITP) | H2O + ITP -> H+ + IDP + Phosphate | cytosol | 3.6.1.5 | WP_092956393.1 | -
Nucleoside triphosphate pyrophosphorylase (itp) | H2O + ITP -> H+ + IMP + Diphosphate | cytosol | 3.6.1.8 | WP_092959253.1 | -
Cytosine deaminase | Cytosine + H+ + H2O -> Ammonium + Uracil | cytosol | 3.5.4.1 | WP_092955145.1 or WP_092955984.1 or WP_092958869.1 or WP_092960221.1 or WP_092961244.1 | -
Dihydrouracil dehydrogenase (NAD) | 5,6-dihydrouracil + NAD+ <-> H+ + NADH + Uracil | cytosol | 1.3.1.1 | - | -
Pyrimidine oxygenase | H+ + NADH + O2 + Uracil -> NAD+ + Ureidoacrylate peracid | cytosol | - | (WP_092957297.1 and WP_092958499.1) or (WP_092957297.1 and WP_092960176.1) or (WP_092957297.1 and WP_092960835.1) | -
Peroxyureidoacrylate hydrolase | H2O + Ureidoacrylate peracid -> Carbamate + H+ + Peroxyaminoacrylate | cytosol | 3.5.1.110 | WP_092960715.1 or WP_092962631.1 | -
Carbamate deaminase | Carbamate + 2 H+ -> CO2 + Ammonium | cytosol | 4.2.1.104 | none (spontaneous) | -
Peroxyaminoacrylate reductase | NADH + Peroxyaminoacrylate -> 3-Aminoacrylate + H2O + NAD+ | cytosol | - | WP_092962902.1 | -
3-aminoacrylate hydrolase | 3-Aminoacrylate + H+ + H2O -> Malonate semialdehyde + Ammonium | cytosol | 3.5.1.- | WP_092954544.1 or WP_092958257.1 or WP_092962661.1 | -
Malonic semialdehyde reductase | H+ + Malonate semialdehyde + NADPH -> 3-Hydroxypropanoate + NADP+ | cytosol | 1.1.1.298 | WP_092956694.1 or WP_092959464.1 | -
Uracil phosphoribosyltransferase | 5-Phospho-alpha-D-ribose 1-diphosphate + Uracil -> Diphosphate + UMP | cytosol | 2.4.2.9 | WP_092958159.1 | -
UMP kinase | ATP + UMP <-> ADP + UDP | cytosol | 2.7.4.4 | WP_092959717.1 | -
Cytidine deaminase | Cytidine + H+ + H2O -> Ammonium + Uridine | cytosol | 3.5.4.5 | WP_092959146.1 | -
Cytidylate kinase (CMP) | ATP + CMP <-> ADP + CDP | cytosol | 2.7.4.25 | WP_092959717.1 | -
Nucleoside-diphosphate kinase (ATP:CDP) | ATP + CDP <-> ADP + CTP | cytosol | 2.7.4.6 | WP_092962953.1 | -
Nucleoside-triphosphatase (CTP) | CTP + H2O -> CDP + H+ + Phosphate | cytosol | 3.6.1.5 | WP_092956393.1 | -
Ribonucleoside-diphosphate reductase (CDP) | CDP + Reduced thioredoxin -> DCDP + H2O + Oxidized thioredoxin | cytosol | 1.17.4.1 | WP_092959691.1 or (WP_092960650.1 and WP_092960843.1) | -
Cytidylate kinase (dCMP) | ATP + DCMP <-> ADP + DCDP | cytosol | 2.7.4.25 | WP_092959717.1 | -
Nucleoside-diphosphate kinase (ATP:dCDP) | ATP + DCDP <-> ADP + DCTP | cytosol | 2.7.4.6 | WP_092962953.1 | -
DCTP deaminase | DCTP + H+ + H2O -> DUTP + Ammonium | cytosol | 3.5.4.13 | WP_092962012.1 | -
DUTP diphosphatase | DUTP + H2O -> DUMP + H+ + Diphosphate | cytosol | 3.6.1.23 | WP_092954223.1 | -
Thymidylate synthase | DUMP + 5,10-Methylenetetrahydrofolate -> 7,8-Dihydrofolate + DTMP | cytosol | 2.1.1.45 | WP_092963163.1 | -
DTMP kinase | ATP + DTMP <-> ADP + DTDP | cytosol | 2.7.4.9 | WP_092960409.1 | -
Nucleoside-diphosphate kinase (ATP:dTDP) | ATP + DTDP <-> ADP + DTTP | cytosol | 2.7.4.6 | WP_092962953.1 | -
Nucleoside triphosphate pyrophosphorylase (dttp) | DTTP + H2O -> DTMP + H+ + Diphosphate | cytosol | 3.6.1.19 | WP_092960415.1 | -
Uridylate kinase (dUMP) | ATP + DUMP <-> ADP + DUDP | cytosol | 2.7.4.9 | WP_092959717.1 | -
Nucleoside-diphosphate kinase (ATP:dUDP) | ATP + DUDP <-> ADP + DUTP | cytosol | 2.7.4.6 | WP_092962953.1 | -
Nucleoside triphosphate pyrophosphorylase (dctp) | DCTP + H2O -> DCMP + H+ + Diphosphate | cytosol | 3.6.1.65 | WP_092960415.1 or WP_092962444.1 | -
Nucleoside triphosphate pyrophosphorylase (ctp) | CTP + H2O -> CMP + H+ + Diphosphate | cytosol | 3.6.1.8 | WP_092960415.1 or WP_092962444.1 | -
Deoxycytidine deaminase | Deoxycytidine + H+ + H2O -> Deoxyuridine + Ammonium | cytosol | 3.5.4.5 | WP_092959146.1 | -
Deoxyuridine kinase (ATP:Deoxyuridine) | ATP + Deoxyuridine -> ADP + DUMP + H+ | cytosol | 2.7.1.21 | - | -
Diguanylate cyclase | 2 GTP -> 2 Diphosphate + Cyclic diguanosine monophosphate | cytosol | - | WP_092954828.1 or WP_092956777.1 or WP_092958004.1 or WP_092958036.1 or WP_092962273.1 or WP_092962843.1 or WP_092962856.1 | -
GTP diphosphohydrolase | GTP + 2 H2O -> GMP + 2 H+ + 2 Phosphate | cytosol | 3.6.1.5 | WP_092961736.1 | -
Guanylate kinase (GMP:ATP) | ATP + GMP <-> ADP + GDP | cytosol | 2.7.4.8 | WP_092961471.1 | -
GTP amine hydrolysis (spontaneous) | GTP + H+ + H2O -> Ammonium + XTP | cytosol | - | none (spontaneous) | -
Nucleoside triphosphate pyrophosphorylase (xtp) | H2O + XTP -> H+ + Diphosphate + Xanthosine 5'-phosphate | cytosol | 3.6.1.66 | WP_092959253.1 | -
Guanylate cyclase | GTP -> 3',5'-Cyclic GMP + Diphosphate | cytosol | 4.6.1.2 | WP_092961099.1 | -
3',5'-cyclic-nucleotide phosphodiesterase | 3',5'-Cyclic GMP + H2O -> GMP + H+ | cytosol | 3.1.4.35 | WP_092954117.1 | -
Guanine deaminase | Guanine + H+ + H2O -> Ammonium + Xanthine | cytosol | 3.5.4.3 | WP_092961458.1 or WP_092962083.1 | -
Guanine phosphoribosyltransferase | Guanine + 5-Phospho-alpha-D-ribose 1-diphosphate -> GMP + Diphosphate | cytosol | 2.4.2.8 | WP_092959920.1 | -
Linear diguanylate phosphodiesterase | H2O + 5-Phosphoguanylyl(3->5)guanosine -> 2 GMP + H+ | cytosol | - | - | -
Nucleoside-diphosphate kinase (ATP:GDP) | ATP + GDP <-> ADP + GTP | cytosol | 2.7.4.6 | WP_092962953.1 | -
Nucleoside-diphosphate kinase (ATP:UDP) | ATP + UDP <-> ADP + UTP | cytosol | 2.7.4.6 | WP_092962953.1 | -
Nucleoside triphosphate pyrophosphorylase (utp) | H2O + UTP -> H+ + Diphosphate + UMP | cytosol | 3.6.1.8 | WP_092960415.1 | -
Nicotinate-nucleotide adenylyltransferase | ATP + H+ + Nicotinate D-ribonucleotide <-> Deamino-NAD+ + Diphosphate | cytosol | 2.7.7.18 | WP_092963177.1 | -
Nucleoside-triphosphatase (GTP) | GTP + H2O -> GDP + H+ + Phosphate | cytosol | 3.6.5.6 | WP_092956393.1 | -
Nucleoside triphosphate pyrophosphorylase (gtp) | GTP + H2O -> GMP + H+ + Diphosphate | cytosol | 3.6.1.8 | WP_092960415.1 or WP_092962444.1 | -
Nucleoside triphosphate pyrophosphorylase (atp) | ATP + H2O -> AMP + H+ + Diphosphate | cytosol | 3.6.1.8 | WP_092960415.1 | -
Ribonucleoside-diphosphate reductase (ADP) | ADP + Reduced thioredoxin -> DADP + H2O + Oxidized thioredoxin | cytosol | 1.17.4.1 | WP_092959691.1 or (WP_092960650.1 and WP_092960843.1) | -
Deoxyadenylate kinase | ATP + DAMP <-> ADP + DADP | cytosol | 2.7.4.3 | WP_092961061.1 | -
Nucleoside-diphosphate kinase (ATP:dADP) | ATP + DADP <-> ADP + DATP | cytosol | 2.7.4.6 | WP_092962953.1 | -
Nucleoside triphosphate pyrophosphorylase (datp) | DATP + H2O -> DAMP + H+ + Diphosphate | cytosol | 3.6.1.19 | WP_092960415.1 | -
Ribonucleoside-diphosphate reductase (GDP) | GDP + Reduced thioredoxin -> DGDP + H2O + Oxidized thioredoxin | cytosol | 1.17.4.1 | WP_092959691.1 or (WP_092960650.1 and WP_092960843.1) | -
Deoxyguanylate kinase (dGMP:ATP) | ATP + DGMP <-> ADP + DGDP | cytosol | 2.7.4.8 | WP_092961471.1 | -
Nucleoside-diphosphate kinase (ATP:dGDP) | ATP + DGDP <-> ADP + DGTP | cytosol | 2.7.4.6 | WP_092962953.1 | -
Nucleoside triphosphate pyrophosphorylase (dgtp) | DGTP + H2O -> DGMP + H+ + Diphosphate | cytosol | 3.6.1.19 | WP_092960415.1 or WP_092962444.1 | -
Nucleoside triphosphate tripolyhydrolase | DGTP + H2O -> Deoxyguanosine + Inorganic triphosphate | cytosol | 3.1.5.1 | WP_092959986.1 | -
Ribonucleoside-diphosphate reductase (UDP) | Reduced thioredoxin + UDP -> DUDP + H2O + Oxidized thioredoxin | cytosol | 1.17.4.1 | WP_092959691.1 or (WP_092960650.1 and WP_092960843.1) | -
Thymidine kinase (ATP:thymidine) | ATP + Thymidine -> ADP + DTMP + H+ | cytosol | 2.7.1.21 | - | -
Xanthosine hydrolase | H2O + Xanthosine -> D-Ribose + Xanthine | cytosol | 3.2.2.1 | WP_092962801.1 | -

Genes: WP_092954544.1, WP_092958257.1, WP_092962661.1, WP_092962909.1, WP_092958057.1, WP_092962799.1, WP_092961061.1, WP_092957777.1, WP_092961099.1, WP_092959138.1, WP_092962578.1, WP_092956747.1, WP_092958141.1, WP_092955145.1, WP_092955984.1, WP_092958869.1, WP_092960221.1, WP_092961244.1, WP_092959146.1, WP_092959717.1, WP_092962012.1, WP_092961471.1, WP_092954828.1, WP_092956777.1, WP_092958004.1, WP_092958036.1, WP_092962273.1, WP_092962843.1, WP_092962856.1, WP_092960409.1, WP_092954223.1, WP_092961736.1, WP_092961458.1, WP_092962083.1, WP_092959920.1, WP_092955272.1, WP_092960528.1, WP_092963007.1, WP_092960957.1, WP_092961185.1, WP_092955330.1, WP_092956135.1, WP_092960564.1, WP_092962801.1, WP_092956694.1, WP_092959464.1, WP_092962953.1, WP_092963177.1, WP_092956393.1, WP_092960415.1, WP_092962444.1, WP_092959253.1, WP_092959986.1, WP_092954117.1, WP_092960596.1, WP_092962902.1, WP_092957297.1, WP_092958499.1, WP_092960176.1, WP_092960835.1, WP_092959691.1, WP_092960650.1, WP_092960843.1, WP_092963163.1, WP_092958159.1, WP_092960715.1, WP_092962631.1, WP_092963617.1

Subsystem: Nucleotide Salvage Pathway